Selenocysteinyl-tRNA(Sec) biosynthesis in Martinezella paranaensis

Class: Aminoacyl-tRNA biosynthesis. Proteins placed by automatic annotation (unreviewed entries).

Sub-pathway: L-seryl-tRNA(Sec) from L-serine and tRNA(Sec)
Step 1 of 1: serine--tRNA ligase (EC 6.1.1.11). Genes: serS (GGD50_000961, A0A7W8XNA0)
  tRNA(Ser) + L-serine + ATP = L-seryl-tRNA(Ser) + AMP + diphosphate + H(+) [RHEA:12292]
  tRNA(Sec) + L-serine + ATP = L-seryl-tRNA(Sec) + AMP + diphosphate + H(+) [RHEA:42580]
